Organism: Natronorubrum tibetense GA33. Proteins placed by automatic annotation (unreviewed entries).

Other members. Genes: C496_19680 (L9VLB6), C496_12482 (L9VTL5), C496_06967 (L9W1A1)

Pathway: fatty acid beta-oxidation (lipid metabolism) in Natronorubrum tibetense GA33.
